Protein modification > acetylation > NatC N-terminal acetylase complex
Avicennia marina, MapMan bin assignment (PLAZA 5.0)

Identifier: 18.2.3
Parent bin: Protein modification > acetylation
Child terms with annotated genes: Protein modification > acetylation > NatC N-terminal acetylase complex > catalytic component NAA30 (1); Protein modification > acetylation > NatC N-terminal acetylase complex > auxiliary component NAA35 (1)

Protein modification > acetylation > NatC N-terminal acetylase complex > catalytic component NAA30 (1):
MSTRG.16761

Protein modification > acetylation > NatC N-terminal acetylase complex > auxiliary component NAA35 (1):
MSTRG.26350
